L-methionine salvage cycle II (plants)

Organism: Manihot esculenta
Source: CassavaCyc enzyme list, placed on PMN pathways by enzyme name (computationally predicted pathway/genome database)

Identifier: PWY-7270
Synonyms: 5'-methylthioadenosine cycle; superpathway of L-methionine recycling (plants); MTA cycle; Yang cycle
Pathway class: L-methionine Salvage
Sub-pathways: S-methyl-5-thio-α-D-ribose 1-phosphate degradation I; S-methyl-5'-thioadenosine degradation I; S-adenosyl-L-methionine biosynthesis
Linked pathways: S-adenosyl-L-methionine -> spermidine biosynthesis I -> spermine biosynthesis; 1-aminocyclopropane-1-carboxylate -> ethylene biosynthesis I (plants)
Evidence in the reference record: experimental
References: PMID 19946895, 20345605

Summary (from the reference record of this pathway):
The biosynthesis of several important metabolites involves the consumption of L-methionine through the utilization of S-adenosyl-L-methionine (SAM), in a reaction that releases S-methyl-5'-thioadenosine (MTA). These metabilites include polyamines (see spermine biosynthesis, spermidine biosynthesis I and aminopropylcadaverine biosynthesis), ethene (see ethylene biosynthesis I (plants)), and bacterial auto-inducers (see autoinducer AI-1 biosynthesis). S-methyl-5'-thioadenosine is a strong inhibitor of polyamine biosynthesis and transmethylation reactions, and its concentration is tightly regulated through the methionine salvage cycle, where MTA is recycled through a series of reactions back to L-methionine. The methionine salvage pathway, also called the Yang cycle, is present with some variations in all types of organisms [PMID 19946895] (Escherichia coli is a notorious exception). It has been partially characterized from a number of organisms, including bacteria [PMID 8227039, 7852397, 8694776, 9880484, 11371200], plants, yeast [PMID 3906034], protozoal parasites [PMID 8585735, 11443076] and rat [PMID 7007366, 7068632, 7852397]. The pathway was best studied in the Gram-negative bacterium Klebsiella pneumoniae. While most of the pathway is conserved among all organisms, several variants exist that differ in the initial steps of the pathway, between S-methyl-5'-thioadenosine (MTA) and 5-methylthioribulose 1-phosphate (MTRP). These variants, describing bacteria and plants, higher eukaryotes, and protozoa, are described by several pathways under S-methyl-5'-thioadenosine Degradation. This metabolic differences in the early steps of the methionine salvage pathway are being exploited for developing new drugs targeted against pathogenic microorganisms [PMID 2854458, 2153115, 1929327]. Several variants of the methionine salvage cycle are available in MetaCyc. The pathway shown here operates in plants and includes a reaction leading to ethene biosynthesis. About This Pathway The pathway shown here depicts the formation of MTA by the production of ethene, although MTA is also formed during the biosynthesis of other compounds, such polyamines (as described in L-methionine salvage cycle I (bacteria and plants)) and phytosiderophores (as described in 2'-deoxymugineic acid phytosiderophore biosynthesis). The pathway was discovered in plants by Baur and Yang while studying ethylene biosynthesis in apple fruit tissue. They noticed that although initial methionine quantities were only sufficient for the production of ethylene for a few hours, ethylene was being produced for months. Since no volatile sulfur was detected, they had concluded that the methionine pool had to be replenished during ethylene production. Indeed, the pathway plays an important role in plants by preventing the depletion of methionine pools during times of ethylene production. When 1-aminocyclopropane-1-carboxylate is siphoned off to produce ethylene, the methylthio group of S-methyl-5'-thioadenosine (MTA) is recycled to methionine via this pathway. Unlike in higher eukaryotes, where the recycling of MTA to methionine starts with phosphorolytic cleavage by EC 2.4.2.28, S-methyl-5′-thioadenosine phosphorylase to yield S-methyl-5-thio-α-D-ribose 1-phosphate, in most bacteria and plants this conversion is achieved by the action of two enzymes - EC 3.2.2.16, methylthioadenosine nucleosidase and EC 2.7.1.100, S-methyl-5-thioribose kinase, via the intermediate S-methyl-5-thio-D-ribose [PMID 8694776, 10574451] (see S-methyl-5'-thioadenosine degradation I). Once S-methyl-5-thio-α-D-ribose 1-phosphate is formed, it is recycled back to L-methionine in 6 steps, comprising an isomerase, a dehydratase, an enolase, a phosphatase, an oxygenase, and a transaminase. The last enzyme, a glutamine-dependent transaminase, produces the byproduct 2-oxoglutaramate, which is believed to be toxic. Thus an additional enzyme, an ω-amidase that converts the latter to 2-oxoglutarate, is also considered a part of the pathway [PMID 24837359]. A note about EC 1.13.11.54, acireductone dioxygenase [iron(II)-requiring] The reaction catalyzed by EC 1.13.11.54, acireductone dioxygenase [iron(II)-requiring], can occur non-enzymatically in the presence of air. It is yet unknown whether the non-enzymatic reaction occurs in vivo [PMID 7852397]. If the enzyme that usually catalyzes this reaction binds a Ni2+ instead of Fe2+, it catalyzes a different reaction (EC 1.13.11.53, acireductone dioxygenase (Ni2+-requiring)), forming a shunt of the methionine salvage pathway (see 3-methylthiopropanoate biosynthesis) [PMID 7852397, 9880484, 11371200]. While the purpose of this shunt is yet unknown, it has been suggested that it may provide a mechanism for regulating L-methionine levels in vivo [PMID 11371200].

Reactions in order:
[S-adenosyl-L-methionine biosynthesis]
1. ATP + L-methionine + H2O => S-adenosyl-L-methionine + phosphate + diphosphate (EC 2.5.1.6; S-ADENMETSYN-RXN)
   enzyme: methionine adenosyltransferase, encoded by Manes.05G010500, Manes.08G108200, Manes.04G014500, Manes.09G065200, Manes.01G233200, Manes.08G011500
2. S-adenosyl-L-methionine => H+ + S-methyl-5'-thioadenosine + 1-aminocyclopropane-1-carboxylate (EC 4.4.1.14; 4.4.1.14-RXN)
   enzyme: 1-aminocyclopropane-1-carboxylate synthase, encoded by Manes.05G029900, Manes.03G030800, Manes.05G184351, Manes.16G104400, Manes.12G118500, Manes.01G057800, Manes.13G108000, Manes.06G138700, Manes.02G017605, Manes.14G032500, Manes.02G031500, Manes.18G051000, Manes.01G252700
[S-methyl-5'-thioadenosine degradation I]
3. S-methyl-5'-thioadenosine + H2O => 5-(methylsulfanyl)-D-ribose + adenine (EC 3.2.2.9, 3.2.2.16; METHYLTHIOADENOSINE-NUCLEOSIDASE-RXN)
   enzyme: 5'-methylthioadenosine nucleosidase, encoded by Manes.04G078800
4. ATP + 5-(methylsulfanyl)-D-ribose => H+ + ADP + S-methyl-5-thio-α-D-ribose 1-phosphate (EC 2.7.1.100; 5-METHYLTHIORIBOSE-KINASE-RXN)
   enzyme: MTR kinase, encoded by Manes.07G071000, Manes.07G071100, Manes.07G071116
[S-methyl-5-thio-α-D-ribose 1-phosphate degradation I]
5. S-methyl-5-thio-α-D-ribose 1-phosphate => 5-(methylsulfanyl)-ribulose 1-phosphate (EC 5.3.1.23; 5.3.1.23-RXN)
   enzyme: 5-methylthioribose-1-phosphate isomerase, encoded by Manes.16G094100
6. 5-(methylsulfanyl)-ribulose 1-phosphate => 5-(methylsulfanyl)-2,3-dioxopentyl 1-phosphate + H2O (EC 4.2.1.109; R145-RXN)
   enzyme: methylthioribulose-1-phosphate dehydratase, encoded by Manes.03G109300, Manes.13G144832, Manes.15G087800
7. 5-(methylsulfanyl)-2,3-dioxopentyl 1-phosphate => H+ + 2-hydroxy-5-(methylsulfanyl)-3-oxopent-1-enyl 1-phosphate (EC 5.3.2.5; R82-RXN)
   no enzyme is linked to this step in the database
8. 2-hydroxy-5-(methylsulfanyl)-3-oxopent-1-enyl 1-phosphate + H2O => 1,2-dihydroxy-5-(methylsulfanyl)pent-1-en-3-one + phosphate (EC 3.1.3.87; R83-RXN)
   no enzyme is linked to this step in the database
9. 1,2-dihydroxy-5-(methylsulfanyl)pent-1-en-3-one + dioxygen => H+ + 4-(methylsulfanyl)-2-oxobutanoate + formate (EC 1.13.11.54; R147-RXN)
   enzyme: 1,2-dihydroxy-5-(methylthio)pent-1-en-3-one:oxygen oxidoreductase (formate-forming), encoded by Manes.03G173300, Manes.03G173600
10. 2-oxoglutaramate + L-methionine <=> L-glutamine + 4-(methylsulfanyl)-2-oxobutanoate (EC 2.6.1; RXN-15650)
   enzyme: 2-oxo-4-methylthiobutanoate-glutamine aminotransferase, encoded by Manes.02G161200, Manes.01G225000, Manes.18G075400
11. 2-oxoglutaramate + H2O => 2-oxoglutarate + ammonium (EC 3.5.1.3, 3.5.1.111; RXN-13072)
   enzyme: 2-oxoglutaramate amidase, encoded by Manes.16G084000

Genes (33): Manes.05G010500, Manes.08G108200, Manes.04G014500, Manes.09G065200, Manes.01G233200, Manes.08G011500, Manes.05G029900, Manes.03G030800, Manes.05G184351, Manes.16G104400, Manes.12G118500, Manes.01G057800, Manes.13G108000, Manes.06G138700, Manes.02G017605, Manes.14G032500, Manes.02G031500, Manes.18G051000, Manes.01G252700, Manes.04G078800, Manes.07G071000, Manes.07G071100, Manes.07G071116, Manes.16G094100, Manes.03G109300, Manes.13G144832, Manes.15G087800, Manes.03G173300, Manes.03G173600, Manes.02G161200, Manes.01G225000, Manes.18G075400, Manes.16G084000
